GDP-L-fucose biosynthesis via de novo pathway in Porphyromonas gulae

Class: Nucleotide-sugar biosynthesis. Proteins placed by automatic annotation (unreviewed entries).

Sub-pathway: GDP-L-fucose from GDP-alpha-D-mannose
Step 2 of 2: GDP-L-fucose synthase (EC 1.1.1.271). Genes: fcl (HR15_00620, A0A0A2G249)
  GDP-beta-L-fucose + NADP(+) = GDP-4-dehydro-alpha-D-rhamnose + NADPH + H(+) [RHEA:18885]
